A KEGG organism pathway
Organism: Tamlana sp. s12 (Prokaryotes > Bacteria > Bacteroidota > Tamlana)
The steps and any description are KEGG's general ones. This genome's genes are matched to them by orthology.

## Reactions
- Succinate semialdehyde => Succinate. Succinate semialdehyde + NAD+ + H2O <=> Succinate + NADH + H+ (R00713, EC 1.2.1.16). Catalysed by succinate-semialdehyde dehydrogenase / glutarate-semialdehyde dehydrogenase: JJL45_04645.
- Succinate semialdehyde => Succinate. Succinate semialdehyde + NADP+ + H2O <=> Succinate + NADPH + H+ (R00714, EC 1.2.1.16, 1.2.1.79). Catalysed by succinate-semialdehyde dehydrogenase / glutarate-semialdehyde dehydrogenase: JJL45_04645.
- L-Glutamate <=> Ammonia + 2-Oxoglutarate. L-Glutamate + NADP+ + H2O <=> 2-Oxoglutarate + Ammonia + NADPH + H+ (R00248, EC 1.4.1.13, 1.4.1.4). Catalysed by glutamate dehydrogenase (NADP+): gdhA (JJL45_02190); glutamate synthase (NADPH) large chain: gltB (JJL45_01405); glutamate synthase (NADPH) small chain: JJL45_01410.
- L-Glutamine + 2-Oxoglutarate => L-Glutamate. 2 L-Glutamate + NADP+ <=> L-Glutamine + 2-Oxoglutarate + NADPH + H+ (R00114, EC 1.4.1.13). Catalysed by glutamate synthase (NADPH) large chain: gltB; glutamate synthase (NADPH) small chain: JJL45_01410.
- L-Glutamate => L-Glutamine. ATP + L-Glutamate + Ammonia <=> ADP + Orthophosphate + L-Glutamine (R00253, EC 6.3.1.2). Catalysed by glutamine synthetase: JJL45_13520, JJL45_13525.
- L-Glutamine => Ammonia + L-Glutamate. L-Glutamine + H2O <=> L-Glutamate + Ammonia (R00256, EC 3.5.1.2, 6.3.5.5). Catalysed by glutaminase: JJL45_11195; carbamoyl-phosphate synthase large subunit: carB (JJL45_07910); carbamoyl-phosphate synthase small subunit: carA (JJL45_05790).
- L-Glutamine => Carbamoyl phosphate. 2 ATP + L-Glutamine + HCO3- + H2O <=> 2 ADP + Orthophosphate + L-Glutamate + Carbamoyl phosphate (R00575, EC 6.3.5.5). Catalysed by carbamoyl-phosphate synthase large subunit: carB; carbamoyl-phosphate synthase small subunit: carA.
- 2-Oxoglutaramate => 2-Oxoglutarate. 2-Oxoglutaramate + H2O <=> 2-Oxoglutarate + Ammonia (R00269, EC 3.5.1.3). Catalysed by omega-amidase: JJL45_00620.
- L-Glutamine => D-Glucosamine 6-phosphate. L-Glutamine + D-Fructose 6-phosphate <=> L-Glutamate + D-Glucosamine 6-phosphate (R00768, EC 2.6.1.16). Catalysed by glutamine---fructose-6-phosphate transaminase (isomerizing): glmS (JJL45_01245).
- L-Glutamine => 5-Phosphoribosylamine. 5-Phosphoribosylamine + Diphosphate + L-Glutamate <=> L-Glutamine + 5-Phospho-alpha-D-ribose 1-diphosphate + H2O (R01072, EC 2.4.2.14). Catalysed by amidophosphoribosyltransferase: JJL45_02435.
- (S)-1-Pyrroline-5-carboxylate <=> L-Glutamate. (S)-1-Pyrroline-5-carboxylate + NAD+ + 2 H2O <=> L-Glutamate + NADH + H+ (R00707, EC 1.2.1.88). Catalysed by RHH-type transcriptional regulator, proline utilization regulon repressor / proline dehydrogenase / delta 1-pyrroline-5-carboxylate dehydrogenase: JJL45_00035.
- (S)-1-Pyrroline-5-carboxylate <=> L-Glutamate. (S)-1-Pyrroline-5-carboxylate + NADP+ + 2 H2O <=> L-Glutamate + NADPH + H+ (R00708, EC 1.2.1.88). Catalysed by RHH-type transcriptional regulator, proline utilization regulon repressor / proline dehydrogenase / delta 1-pyrroline-5-carboxylate dehydrogenase: JJL45_00035.
- Pyruvate => L-Alanine. L-Alanine + NAD+ + H2O <=> Pyruvate + Ammonia + NADH + H+ (R00396, EC 1.4.1.1). Catalysed by alanine dehydrogenase: ald (JJL45_00635), JJL45_10725.
- 2-Oxosuccinamate => Oxaloacetate. 2-Oxosuccinamate + H2O <=> Oxaloacetate + Ammonia (R00348, EC 3.5.1.3). Catalysed by omega-amidase: JJL45_00620.
- L-Aspartate <=> Oxaloacetate. L-Aspartate + 2-Oxoglutarate <=> Oxaloacetate + L-Glutamate (R00355, EC 2.6.1.1). Catalysed by aspartate aminotransferase: JJL45_06870, JJL45_14775.
- L-Aspartate => Oxaloacetate. L-Aspartate + H2O + Oxygen <=> Oxaloacetate + Ammonia + Hydrogen peroxide (R00357, EC 1.4.3.16). Catalysed by L-aspartate oxidase: nadB (JJL45_01360).
- L-Asparagine => L-Aspartate. L-Asparagine + H2O <=> L-Aspartate + Ammonia (R00485, EC 3.5.1.1). Catalysed by L-asparaginase: JJL45_02100.
- L-Aspartate => N6-(1,2-Dicarboxyethyl)-AMP. GTP + IMP + L-Aspartate <=> GDP + Orthophosphate + N6-(1,2-Dicarboxyethyl)-AMP (R01135, EC 6.3.4.4). Catalysed by adenylosuccinate synthase: JJL45_14150.
- N6-(1,2-Dicarboxyethyl)-AMP => Fumarate. N6-(1,2-Dicarboxyethyl)-AMP <=> Fumarate + AMP (R01083, EC 4.3.2.2). Catalysed by adenylosuccinate lyase: purB (JJL45_08040).
- L-Aspartate => N-Carbamoyl-L-aspartate. Carbamoyl phosphate + L-Aspartate <=> Orthophosphate + N-Carbamoyl-L-aspartate (R01397, EC 2.1.3.2). Catalysed by aspartate carbamoyltransferase catalytic subunit: JJL45_11350.
- L-Aspartate => N-(L-Arginino)succinate. ATP + L-Citrulline + L-Aspartate <=> AMP + Diphosphate + N-(L-Arginino)succinate (R01954, EC 6.3.4.5). Catalysed by argininosuccinate synthase: JJL45_00280.
- N-(L-Arginino)succinate => Fumarate. N-(L-Arginino)succinate <=> Fumarate + L-Arginine (R01086, EC 4.3.2.1). Catalysed by argininosuccinate lyase: argH (JJL45_00240).

Name of this pathway: Alanine, aspartate and glutamate metabolism - Tamlana sp. s12
KEGG pathway tay00250
Class: Metabolism > Amino acid metabolism
